A KEGG organism pathway
Organism: Chitinibacter fontanus (Prokaryotes > Bacteria > Betaproteobacteria > Chitinibacter)
Derived from the reference map by orthology, which does not show that the pathway is active here.
Only part of this genome's gene assignments is listed here.

## Genes
rplA (HZU75_10355): large subunit ribosomal protein L1 [K02863]
rplJ (HZU75_10360): large subunit ribosomal protein L10 [K02864]
rplK (HZU75_10350): large subunit ribosomal protein L11 [K02867]
rplM (HZU75_12080): large subunit ribosomal protein L13 [K02871]
rplN (HZU75_10455): large subunit ribosomal protein L14 [K02874]
rplO (HZU75_10500): large subunit ribosomal protein L15 [K02876]
rplP (HZU75_10440): large subunit ribosomal protein L16 [K02878]
rplQ (HZU75_10535): large subunit ribosomal protein L17 [K02879]
rplR (HZU75_10485): large subunit ribosomal protein L18 [K02881]
rplS (HZU75_10610): large subunit ribosomal protein L19 [K02884]
rplB (HZU75_10420): large subunit ribosomal protein L2 [K02886]
rplT (HZU75_11595): large subunit ribosomal protein L20 [K02887]
rplU (HZU75_10620): large subunit ribosomal protein L21 [K02888]
rplV (HZU75_10430): large subunit ribosomal protein L22 [K02890]
rplW (HZU75_10415): large subunit ribosomal protein L23 [K02892]
rplX (HZU75_10460): large subunit ribosomal protein L24 [K02895]
HZU75_09455: 50S ribosomal protein L25/general stress protein Ctc [K02897]
rpmA (HZU75_10625): large subunit ribosomal protein L27 [K02899]
rpmB (HZU75_03840): large subunit ribosomal protein L28 [K02902]
rpmC (HZU75_10445): large subunit ribosomal protein L29 [K02904]
rplC (HZU75_10405): large subunit ribosomal protein L3 [K02906]
rpmD (HZU75_10495): large subunit ribosomal protein L30 [K02907]
rpmE (HZU75_13530): large subunit ribosomal protein L31 [K02909]
rpmF (HZU75_11260): large subunit ribosomal protein L32 [K02911]
rpmG (HZU75_03845): large subunit ribosomal protein L33 [K02913]
rpmH (HZU75_05975): large subunit ribosomal protein L34 [K02914]
rpmI (HZU75_11590): large subunit ribosomal protein L35 [K02916]
rpmJ (HZU75_10510): large subunit ribosomal protein L36 [K02919]
rplD (HZU75_10410): large subunit ribosomal protein L4 [K02926]
rplE (HZU75_10465): large subunit ribosomal protein L5 [K02931]
rplF (HZU75_10480): large subunit ribosomal protein L6 [K02933]
rplL (HZU75_10365): large subunit ribosomal protein L7/L12 [K02935]
rpsA (HZU75_16125): small subunit ribosomal protein S1 [K02945]
rpsJ (HZU75_10400): small subunit ribosomal protein S10 [K02946]
rpsK (HZU75_10520): small subunit ribosomal protein S11 [K02948]
rpsL (HZU75_10380): small subunit ribosomal protein S12 [K02950]
rpsM (HZU75_10515): small subunit ribosomal protein S13 [K02952]
rpsN (HZU75_10470): small subunit ribosomal protein S14 [K02954]
rpsO (HZU75_15965): small subunit ribosomal protein S15 [K02956]
rpsP (HZU75_10595): small subunit ribosomal protein S16 [K02959]
rpsQ (HZU75_10450): small subunit ribosomal protein S17 [K02961]
rpsS (HZU75_10425): small subunit ribosomal protein S19 [K02965]
rpsB (HZU75_00240): small subunit ribosomal protein S2 [K02967]
rpsT (HZU75_10895): small subunit ribosomal protein S20 [K02968]
HZU75_14155: 30S ribosomal protein S21 [K02970]
rpsC (HZU75_10435): small subunit ribosomal protein S3 [K02982]
rpsD (HZU75_10525): small subunit ribosomal protein S4 [K02986]
rpsE (HZU75_10490): small subunit ribosomal protein S5 [K02988]
rpsF (HZU75_16005): small subunit ribosomal protein S6 [K02990]
rpsG (HZU75_10385): small subunit ribosomal protein S7 [K02992]
rpsH (HZU75_10475): small subunit ribosomal protein S8 [K02994]
rpsI (HZU75_12085): small subunit ribosomal protein S9 [K02996]

Name of this pathway: Ribosome - Chitinibacter fontanus
KEGG pathway cfon03010
Class: Genetic Information Processing > Translation
